Pathway: Arginine biosynthesis - Drosophila virilis
KEGG pathway dvi00220
Organism: Drosophila virilis (Eukaryotes > Animals > Insects > Diptera)
Projected from a reference pathway through KEGG orthologs, so not all of it need apply to this organism.
Class: Metabolism > Amino acid metabolism

[Ornithine-ammonia cycle (module M00978, partly present)]
(1) Ammonia => L-Glutamine. ATP + L-Glutamate + Ammonia <=> ADP + Orthophosphate + L-Glutamine (R00253, EC 6.3.1.2). Catalysed by glutamine synthetase: Gs2 (6635471), Gs1 (6635652).
(2) L-Glutamine => Carbamoyl phosphate. 2 ATP + L-Glutamine + HCO3- + H2O <=> 2 ADP + Orthophosphate + L-Glutamate + Carbamoyl phosphate (R00575, EC 6.3.5.5). Catalysed by carbamoyl-phosphate synthase / aspartate carbamoyltransferase / dihydroorotase: r (6631988).
(3) Carbamoyl phosphate => L-Citrulline. Reaction R01398. No gene is listed for this step.
(4) L-Citrulline => N-(L-Arginino)succinate. ATP + L-Citrulline + L-Aspartate <=> AMP + Diphosphate + N-(L-Arginino)succinate (R01954, EC 6.3.4.5). Catalysed by argininosuccinate synthase: Ass (6633190).
(5) N-(L-Arginino)succinate => L-Arginine. N-(L-Arginino)succinate <=> Fumarate + L-Arginine (R01086, EC 4.3.2.1). Catalysed by argininosuccinate lyase: Argl (6633986).
(6) L-Arginine => CO2 + Ammonia. Reaction R13308. No gene is listed for this step.

[Further reactions]
  N-Acetylornithine => L-Ornithine. N-Acetylornithine + H2O <=> Acetate + L-Ornithine (R00669, EC 3.5.1.14). Catalysed by aminoacylase: 26531774, 6627508, 6630824, 6630825, 6630956.
  L-Arginine => L-Ornithine + Urea. L-Arginine + H2O <=> L-Ornithine + Urea (R00551, EC 3.5.3.1). Catalysed by arginase: arg (6636082).
  L-Glutamate <=> Ammonia. L-Glutamate + NAD+ + H2O <=> 2-Oxoglutarate + Ammonia + NADH + H+ (R00243, EC 1.4.1.3). Catalysed by glutamate dehydrogenase (NAD(P)+): Gdh (6630253), 6630921, 6630922.
  L-Glutamate <=> Ammonia. L-Glutamate + NADP+ + H2O <=> 2-Oxoglutarate + Ammonia + NADPH + H+ (R00248, EC 1.4.1.3). Catalysed by glutamate dehydrogenase (NAD(P)+): Gdh, 6630921, 6630922.
  L-Arginine <=> L-Citrulline. 2 L-Arginine + 4 Oxygen + 3 NADPH + 3 H+ <=> 2 Nitric oxide + 2 L-Citrulline + 3 NADP+ + 4 H2O (R00557, EC 1.14.13.39). Catalysed by nitric-oxide synthase, brain: Nos (6629111).
  L-Glutamine => Ammonia. L-Glutamine + H2O <=> L-Glutamate + Ammonia (R00256, EC 3.5.1.2, 6.3.5.5). Catalysed by glutaminase: GLS (6636316); carbamoyl-phosphate synthase / aspartate carbamoyltransferase / dihydroorotase: r.
  2-Oxoglutarate => L-Glutamate. L-Alanine + 2-Oxoglutarate <=> Pyruvate + L-Glutamate (R00258, EC 2.6.1.2). Catalysed by alanine transaminase: 6636137.
  2-Oxoglutarate => L-Glutamate. L-Aspartate + 2-Oxoglutarate <=> Oxaloacetate + L-Glutamate (R00355, EC 2.6.1.1). Catalysed by aspartate aminotransferase, cytoplasmic: 6622057, 6622105, 6624254, Got1 (6627186); aspartate aminotransferase, mitochondrial: Got2 (6628354).
